Organism: Usitatibacter palustris. Proteins placed by automatic annotation (unreviewed entries).

Sub-pathway: heme A from heme O
Step 1 of 1: heme a synthase (EC 1.17.99.9). Genes: ctaA (DSM104440_01119, A0A6M4H6N1)
  Fe(II)-heme o + 2 A + H2O = Fe(II)-heme a + 2 AH2 [RHEA:63388]

Pathway: heme A biosynthesis (porphyrin-containing compound metabolism) in Usitatibacter palustris.
